Glycine, serine and threonine metabolism in Hydrogenophaga palleronii NBRC 102513
Subsystem of EMBL GEMs Hydrogenophaga palleronii NBRC 102513, a genome-scale metabolic model of Hydrogenophaga palleronii NBRC 102513. It holds 3 reactions and 3 genes.
The model file names no subsystems; reactions are grouped by the subsystem or pathway that their identifiers have in BiGG, VMH, KEGG or MetaCyc, so a group may be only a fragment of its pathway.

1. Betaine-aldehyde dehydrogenase, EC 1.2.1.8
   Betaine aldehyde + H2O + Nicotinamide adenine dinucleotide -> Glycine betaine + 2 H+ + Nicotinamide adenine dinucleotide - reduced  (cytosol)
   Genes: WP_066270302.1

2. Glycine-cleavage complex, EC 1.4.4.2
   Glycine + H+ + Lipoylprotein -> CO2 + S Aminomethyldihydrolipoylprotein  (cytosol)
   Genes: WP_066272088.1

3. SER AL, EC 4.3.1.19
   L-Serine -> H+ + Pyruvate + Ammonia  (cytosol)
   Genes: WP_084360530.1

Genes: WP_066270302.1, WP_066272088.1, WP_084360530.1